Organism: Capsicum annuum
Source: MapMan bin assignment (PLAZA 5.0)

Genes assigned to this bin (3):
- CAN.G1218.11
- CAN.G497.50
- CAN.G877.9

MapMan bin: Phytohormone action > signalling peptides > NCRP (non-cysteine-rich-peptide) category > GLV/RGF/CLEL-peptide activity > RGF-precursor polypeptide
Identifier: 11.10.1.8.1
Parent bin: Phytohormone action > signalling peptides > NCRP (non-cysteine-rich-peptide) category > GLV/RGF/CLEL-peptide activity
